Organism: Phyllostachys edulis
Source: MapMan bin assignment (PLAZA 5.0)

Genes assigned to this bin (1):
- PH02Gene14396

MapMan bin: RNA biosynthesis > DNA-dependent RNA polymerase (Pol) complexes > Pol I-V shared regulatory components > subunit 3
Identifier: 15.1.6.1
Parent bin: RNA biosynthesis > DNA-dependent RNA polymerase (Pol) complexes > Pol I-V shared regulatory components
